Organism: Dehalogenimonas etheniformans GP, genome GCF_014672715.2 (Chloroflexota); 10 of 24 orthologous groups of one pathway present.

- CobL, Precorrin-6B methylase 1 (COG2241; EC 2.1.1.132): HX448_RS01615 (WP_162485811.1, 232 aa), HX448_RS01650 (WP_162485809.1, 247 aa), HX448_RS03345 (WP_102330753.1, 234 aa)
- CobB, Cobyrinic acid a,c-diamide synthase (COG1797; EC 6.3.5.9;EC6.3.5.11): HX448_RS04195 (WP_102330483.1, 459 aa)
- BtuR, ATP:corrinoid adenosyltransferase (COG2109; EC 2.5.1.17): HX448_RS01350 (WP_102331317.1, 173 aa), HX448_RS01850 (WP_102331381.1, 173 aa), HX448_RS03350 (WP_102330754.1, 193 aa), HX448_RS05695 (WP_226846668.1, 188 aa)
- CobQ, Cobyric acid synthase (COG1492; EC 6.3.5.10): HX448_RS05075 (WP_102330325.1, 507 aa)
- CbiB, Cobalamin biosynthesis protein CobD/CbiB (COG1270; EC 6.3.1.10): HX448_RS01355 (WP_162485922.1, 310 aa), HX448_RS01640 (WP_102331422.1, 318 aa), HX448_RS01855 (WP_102331380.1, 310 aa), HX448_RS04660 (WP_102330400.1, 318 aa)
- CobU, Adenosyl cobinamide kinase/adenosyl cobinamide phosphate guanylyltransferase (COG2087; EC 2.7.7.62;EC 2.7.1.156): HX448_RS04625 (WP_102330407.1, 187 aa)
- CobS, Cobalamin synthase CobS (adenosylcobinamide-GDP ribazoletransferase) (COG0368; EC 2.7.8.26): HX448_RS04635 (WP_102330405.1, 254 aa)
- SirB, Sirohydrochlorin ferrochelatase (COG2138; EC 4.99.1.3): HX448_RS06745 (WP_102330027.1, 168 aa)
- CobT, NaMN:DMB phosphoribosyltransferase (COG2038; EC 2.4.2.21): HX448_RS04640 (WP_102330404.1, 353 aa)
- CbiZ, Adenosylcobinamide hydrolase (COG1865; EC 3.5.1.90): HX448_RS01360 (WP_102331319.1, 252 aa), HX448_RS01625 (WP_102331424.1, 264 aa), HX448_RS01860 (WP_102331379.1, 254 aa), HX448_RS04665 (WP_102330399.1, 248 aa), HX448_RS06935 (WP_102329991.1, 272 aa)
Not found in this genome: CysG (COG0007), CobF (COG2243), CobJ (COG1010), CobM (COG2875), CobK (COG2099), CobL (COG2242), CobH (COG2082), CobN (COG1429), CobT2 (COG4547), PduO (COG2096), CobY (COG2266), CbiK (COG4822), CbiG (COG2073), CbiD (COG1903)

Pathway or system: Cobalamine/B12 biosynthesis.
